Phosphatidylglycerol biosynthesis in Thalassotalea mangrovi

Class: Phospholipid metabolism. Proteins placed by automatic annotation (unreviewed entries).

Sub-pathway: phosphatidylglycerol from CDP-diacylglycerol
Step 2 of 2: phosphatidylglycerophosphatase (EC 3.1.3.27). Genes: E8M12_10075 (A0A4U1B4G8)
  a 1,2-diacyl-sn-glycero-3-phospho-(1'-sn-glycero-3'-phosphate) + H2O = a 1,2-diacyl-sn-glycero-3-phospho-(1'-sn-glycerol) + phosphate [RHEA:33751]
